CTP biosynthesis via salvage pathway in Scandinavium goeteborgense

Class: Pyrimidine metabolism. Proteins placed by automatic annotation (unreviewed entries).

Sub-pathway: CTP from cytidine
Step 1 of 3: uridine/cytidine kinase (EC 2.7.1.48). Genes: udk (EC847_11374, A0A4R6EBZ4)
  cytidine + ATP = CMP + ADP + H(+) [RHEA:24674]
  uridine + ATP = UMP + ADP + H(+) [RHEA:16825]
